MapMan bin: Solute transport > carrier-mediated transport > MFS superfamily > nitrate transporter (NRT2)
Species: Triticum dicoccoides
Database: MapMan bin assignment (PLAZA 5.0)
Identifier: 24.2.2.10
Parent bin: Solute transport > carrier-mediated transport > MFS superfamily

Genes assigned to this bin (20):
LOC119300151, LOC119314649, LOC119325165, LOC119325484, LOC119339166, LOC119358826, LOC119367121, TRIDC3AG038080, TRIDC3BG042860, TRIDC6AG003740, TRIDC6AG003760, TRIDC6AG003780, TRIDC6AG004020, TRIDC6AG004030, TRIDC6BG005460, TRIDC6BG005470, TRIDC6BG005480, TRIDC6BG005700, TRIDC6BG005710, TRIDC7AG059770
